One subsystem of Gut microbiome atlas model msp_0794, a genome-scale metabolic model of Slackia isoflavoniconvertens (metagenomic species pangenome msp_0794): 10 reactions.
The model file names no subsystems; reactions are grouped by the subsystem or pathway that their identifiers have in BiGG, VMH, KEGG or MetaCyc, so a group may be only a fragment of its pathway.

1. L-Leucine:2-oxoglutarate aminotransferase, EC 2.6.1.42, 2.6.1.6, 2.6.1.67
   2-Oxoglutarate + L-Leucine ⇌ L-Glutamate + 4MOP  (cytosol)

2. L-Valine:2-oxoglutarate aminotransferase, EC 2.6.1.42, 2.6.1.6
   2-Oxoglutarate + L-Valine ⇌ L-Glutamate + 3-Methyl-2-oxobutanoate  (cytosol)

3. L-Isoleucine:2-oxoglutarate aminotransferase, EC 2.6.1.42
   2-Oxoglutarate + L-Isoleucine ⇌ L-Glutamate + 3MOP  (cytosol)

4. Propanoyl-CoA:carbon-dioxide ligase (ADP-forming), EC 6.4.1.3
   ATP + Propionyl-CoA + H2CO3 → ADP + Phosphate + H+ + D-methylmalonyl-CoA  (cytosol)

5. (S)-Methylmalonate semialdehyde:NAD+ oxidoreductase, EC 1.2.1.3
   H2O + NAD + 3-Oxo-2-methylpropanoate → NADH + 2 H+ + Methylmalonate  (cytosol)

6. 3-Hydroxyisopentyl-CoA hydro-lyase, EC 4.2.1.17
   3-Hydroxyisovaleryl-CoA → H2O + Dimethylacryloyl-CoA  (cytosol)

7. 3-Methylbutanoyl-CoA:(acceptor) 2,3-oxidoreductase, EC 1.3.99.3, 1.3.99.10
   FADH2 + Dimethylacryloyl-CoA → FAD + Isovaleryl-CoA  (cytosol)

8. 3-Methylcrotonoyl-CoA:carbon-dioxide ligase (ADP-forming), EC 6.4.1.4
   ATP + H2CO3 + Dimethylacryloyl-CoA ⇌ ADP + Phosphate + H+ + 3-Methylglutaconyl-CoA  (cytosol)

9. (2S,3S)-3-Hydroxy-2-methylbutanoyl-CoA hydro-liase, EC 4.2.1.17
   2-methyl-3-hydroxy-butyryl-CoA ⇌ H2O + Tiglyl-CoA  (cytosol)

10. (S)-3-Hydroxyisobutyryl-CoA hydro-lyase, EC 4.2.1.17
   H2O + Methacrylyl-CoA ⇌ (S)-3-Hydroxyisobutyryl-CoA  (cytosol)

Subsystem: Valine, leucine and isoleucine degradation